Organism: Phyllostachys edulis
Source: MapMan bin assignment (PLAZA 5.0)

Genes assigned to this bin (9):
PH02Gene05868, PH02Gene10987, PH02Gene09035, PH02Gene41691, PH02Gene16390, PH02Gene21483, PH02Gene43668, PH02Gene21484, PH02Gene21288

MapMan bin: RNA biosynthesis > transcriptional regulation > transcriptional repression > LEUNIG-SEUSS repressor complex > component LUG/LUH
Identifier: 15.5.51.6.1
Parent bin: RNA biosynthesis > transcriptional regulation > transcriptional repression > LEUNIG-SEUSS repressor complex
